Histidine metabolism - Thiomicrospira cyclica
KEGG pathway tcy00340
Organism: Thiomicrospira cyclica (Prokaryotes > Bacteria > other Gammaproteobacteria > Thiomicrospira)
Projected from a reference pathway through KEGG orthologs, so not all of it need apply to this organism.
Class: Metabolism > Amino acid metabolism

Histidine biosynthesis, PRPP => histidine (module M00026, complete in this genome):
Step 1: 5-Phospho-alpha-D-ribose 1-diphosphate <=> 1-(5-Phospho-D-ribosyl)-ATP. 1-(5-Phospho-D-ribosyl)-ATP + Diphosphate <=> ATP + 5-Phospho-alpha-D-ribose 1-diphosphate (R01071, EC 2.4.2.17). Catalysed by ATP phosphoribosyltransferase: Thicy_0478; ATP phosphoribosyltransferase regulatory subunit: Thicy_0516.
Step 2: 1-(5-Phospho-D-ribosyl)-ATP => Phosphoribosyl-AMP. 1-(5-Phospho-D-ribosyl)-ATP + H2O <=> Phosphoribosyl-AMP + Diphosphate (R04035, EC 3.6.1.31). Catalysed by phosphoribosyl-ATP pyrophosphohydrolase: Thicy_1540.
Step 3: Phosphoribosyl-AMP => 5-(5-Phospho-D-ribosylaminoformimino)-1-(5-phosphoribosyl)-imidazole-4-carboxamide. Phosphoribosyl-AMP + H2O <=> 5-(5-Phospho-D-ribosylaminoformimino)-1-(5-phosphoribosyl)-imidazole-4-carboxamide (R04037, EC 3.5.4.19). Catalysed by phosphoribosyl-AMP cyclohydrolase: Thicy_1470.
Step 4: 5-(5-Phospho-D-ribosylaminoformimino)-1-(5-phosphoribosyl)-imidazole-4-carboxamide <=> N-(5'-Phospho-D-1'-ribulosylformimino)-5-amino-1-(5''-phospho-D-ribosyl)-4-imidazolecarboxamide (R04640, EC 5.3.1.16). Catalysed by phosphoribosylformimino-5-aminoimidazole carboxamide ribotide isomerase: Thicy_1538.
Step 5: N-(5'-Phospho-D-1'-ribulosylformimino)-5-amino-1-(5''-phospho-D-ribosyl)-4-imidazolecarboxamide => D-erythro-1-(Imidazol-4-yl)glycerol 3-phosphate. N-(5'-Phospho-D-1'-ribulosylformimino)-5-amino-1-(5''-phospho-D-ribosyl)-4-imidazolecarboxamide + L-Glutamine <=> D-erythro-1-(Imidazol-4-yl)glycerol 3-phosphate + 1-(5'-Phosphoribosyl)-5-amino-4-imidazolecarboxamide + L-Glutamate (R04558, EC 4.3.2.10). Catalysed by imidazole glycerol-phosphate synthase subunit HisF: Thicy_1539; imidazole glycerol-phosphate synthase subunit HisH: Thicy_1537.
Step 6: D-erythro-1-(Imidazol-4-yl)glycerol 3-phosphate => 3-(Imidazol-4-yl)-2-oxopropyl phosphate. D-erythro-1-(Imidazol-4-yl)glycerol 3-phosphate <=> 3-(Imidazol-4-yl)-2-oxopropyl phosphate + H2O (R03457, EC 4.2.1.19). Catalysed by imidazoleglycerol-phosphate dehydratase: Thicy_1536.
Step 7: 3-(Imidazol-4-yl)-2-oxopropyl phosphate <=> L-Histidinol phosphate. L-Histidinol phosphate + 2-Oxoglutarate <=> 3-(Imidazol-4-yl)-2-oxopropyl phosphate + L-Glutamate (R03243, EC 2.6.1.9). Catalysed by histidinol-phosphate aminotransferase: Thicy_0480, Thicy_0817.
Step 8: L-Histidinol phosphate => L-Histidinol. L-Histidinol phosphate + H2O <=> L-Histidinol + Orthophosphate (R03013, EC 3.1.3.15). Catalysed by histidinol-phosphatase: Thicy_0697.
Step 9: L-Histidinol => L-Histidinal. L-Histidinol + NAD+ <=> L-Histidinal + NADH + H+ (R03012, EC 1.1.1.23). Catalysed by histidinol dehydrogenase: Thicy_0479.
Step 10: L-Histidinal => L-Histidine. L-Histidinal + H2O + NAD+ <=> L-Histidine + NADH + H+ (R01163, EC 1.1.1.23). Catalysed by histidinol dehydrogenase: Thicy_0479.

Further reactions:
- L-Glutamate + L-Cysteine => gamma-L-Glutamyl-L-cysteine. ATP + L-Glutamate + L-Cysteine <=> ADP + Orthophosphate + gamma-L-Glutamyl-L-cysteine (R00894, EC 6.3.2.2). Catalysed by glutamate---cysteine ligase: Thicy_1338.

Modules complete in this genome:
- Histidine biosynthesis, PRPP => histidine (M00026)
